Organism: Tyrannus savana. Proteins placed by automatic annotation (unreviewed entries).

Other members. Genes: Nae1 (TYRSAV_R05190, A0A7L0XI20), Uba3 (TYRSAV_R04913, A0A7L0XKK9)

Pathway: protein neddylation (protein modification) in Tyrannus savana.
